A KEGG organism pathway
Organism: Gluconobacter thailandicus (Prokaryotes > Bacteria > Alphaproteobacteria > Gluconobacter)
Projected from a reference pathway through KEGG orthologs, so not all of it need apply to this organism.

## Reactions
* 3-Cyano-L-alanine => gamma-Glutamyl-beta-cyanoalanine. 3-Cyano-L-alanine + L-Glutamate <=> gamma-Glutamyl-beta-cyanoalanine + H2O (R03970, EC 2.3.2.2). Catalysed by gamma-glutamyltranspeptidase / glutathione hydrolase: ggt (FXF46_03470), ggt (FXF46_07635), FXF46_08050, FXF46_11530.
* 3-Aminopropiononitrile => gamma-Glutamyl-beta-aminopropiononitrile. 3-Aminopropiononitrile + L-Glutamate <=> gamma-Glutamyl-beta-aminopropiononitrile + H2O (R03971, EC 2.3.2.2). Catalysed by gamma-glutamyltranspeptidase / glutathione hydrolase: ggt, FXF46_08050, FXF46_11530.
* Dhurrin => (S)-4-Hydroxymandelonitrile. Dhurrin + H2O <=> (S)-4-Hydroxymandelonitrile + beta-D-Glucose (R10035, EC 3.2.1.21). Catalysed by beta-glucosidase: FXF46_02615.
* Glycine <=> L-Serine. 5,10-Methylenetetrahydrofolate + Glycine + H2O <=> Tetrahydrofolate + L-Serine (R00945, EC 2.1.2.1). Catalysed by glycine hydroxymethyltransferase: FXF46_14090.
* Prunasin => Mandelonitrile. Prunasin + H2O <=> Mandelonitrile + D-Glucose (R02558, EC 3.2.1.21). Catalysed by beta-glucosidase: FXF46_02615.
* Amygdalin => Prunasin. Prunasin + D-Glucose <=> Amygdalin + H2O (R02985, EC 3.2.1.21). Catalysed by beta-glucosidase: FXF46_02615.
* Lotaustralin => (2R)-2-Hydroxy-2-methylbutanenitrile. Lotaustralin + H2O <=> (2R)-2-Hydroxy-2-methylbutanenitrile + beta-D-Glucose (R10039, EC 3.2.1.21). Catalysed by beta-glucosidase: FXF46_02615.
* Linamarin => Acetone cyanohydrin. Linamarin + H2O <=> Acetone cyanohydrin + beta-D-Glucose (R10040, EC 3.2.1.21). Catalysed by beta-glucosidase: FXF46_02615.

Name of this pathway: Cyanoamino acid metabolism - Gluconobacter thailandicus
KEGG pathway gti00460
Class: Metabolism > Metabolism of other amino acids
